Organism: Desulfoluna spongiiphila. Proteins placed by automatic annotation (unreviewed entries).

Sub-pathway: cob(II)yrinate a,c-diamide from sirohydrochlorin (anaerobic route)
Step 6 of 10: cobalt-precorrin-5B (C(1))-methyltransferase (EC 2.1.1.195). Genes: cbiD (SAMN05216233_12818, A0A1G5JC04)
  Co-precorrin-5B + S-adenosyl-L-methionine = Co-precorrin-6A + S-adenosyl-L-homocysteine [RHEA:26285]
Step 10 of 10: cobyrinate a,c-diamide synthase (glutamine-hydrolyzing) (EC 6.3.5.11). Genes: cbiA (SAMN05216233_12527, A0A1G5J675), cbiA (SAMN05216233_12814, A0A1G5JBX6)
  cob(II)yrinate + 2 L-glutamine + 2 ATP + 2 H2O = cob(II)yrinate a,c diamide + 2 L-glutamate + 2 ADP + 2 phosphate + 2 H(+) [RHEA:26289]

Sub-pathway: adenosylcobalamin from cob(II)yrinate a,c-diamide
Step 2 of 7: corrinoid adenosyltransferase (EC 2.5.1.17). Genes: SAMN05216233_10584 (A0A1G5DZJ7)
  2 cob(II)yrinate a,c diamide + reduced [electron-transfer flavoprotein] + 2 ATP = 2 adenosylcob(III)yrinate a,c-diamide + 2 triphosphate + oxidized [electron-transfer flavoprotein] + 3 H(+) [RHEA:11528]
  2 cob(II)alamin + reduced [electron-transfer flavoprotein] + 2 ATP = 2 adenosylcob(III)alamin + 2 triphosphate + oxidized [electron-transfer flavoprotein] + 3 H(+) [RHEA:28671]
Step 2 of 7: corrinoid adenosyltransferase (EC 2.5.1.17). Genes: SAMN05216233_12823 (A0A1G5JDC5)
  2 cob(II)alamin + reduced [electron-transfer flavoprotein] + 2 ATP = 2 adenosylcob(III)alamin + 2 triphosphate + oxidized [electron-transfer flavoprotein] + 3 H(+) [RHEA:28671]
  2 cob(II)yrinate a,c diamide + reduced [electron-transfer flavoprotein] + 2 ATP = 2 adenosylcob(III)yrinate a,c-diamide + 2 triphosphate + oxidized [electron-transfer flavoprotein] + 3 H(+) [RHEA:11528]
Step 5 of 7: adenosylcobinamide-phosphate guanylyltransferase (EC 2.7.7.62); adenosylcobinamide kinase (EC 2.7.1.156). Genes: SAMN05216233_12825 (A0A1G5JE28)
  adenosylcob(III)inamide phosphate + GTP + H(+) = adenosylcob(III)inamide-GDP + diphosphate [RHEA:22712]
  adenosylcob(III)inamide + ATP = adenosylcob(III)inamide phosphate + ADP + H(+) [RHEA:15769]
  adenosylcob(III)inamide + GTP = adenosylcob(III)inamide phosphate + GDP + H(+) [RHEA:15765]
Step 7 of 7: adenosylcobinamide-GDP ribazoletransferase (EC 2.7.8.26). Genes: cobS (SAMN05216233_12826, A0A1G5JE37)
  alpha-ribazole + adenosylcob(III)inamide-GDP = adenosylcob(III)alamin + GMP + H(+) [RHEA:16049]
  alpha-ribazole 5'-phosphate + adenosylcob(III)inamide-GDP = adenosylcob(III)alamin 5'-phosphate + GMP + H(+) [RHEA:23560]

Not placed at a step:
Other members. Genes: SAMN05216233_12815 (A0A1G5JC38), SAMN05216233_12820 (A0A1G5JC78), SAMN05216233_12819 (A0A1G5JCJ5), SAMN05216233_12816 (A0A1G5JDK8), SAMN05216233_12822 (A0A1G5JDQ4), cobQ (SAMN05216233_12824, A0A1G5JDS3), cobD (SAMN05216233_12829, A0A1G5JDW3)

Pathway: adenosylcobalamin biosynthesis (cofactor biosynthesis) in Desulfoluna spongiiphila.
